Organism: Paralysiella testudinis. Proteins placed by automatic annotation (unreviewed entries).

Sub-pathway: protein N(6)-(lipoyl)lysine from octanoyl-[acyl-carrier-protein]
Step 1 of 2: lipoyl(octanoyl) transferase (EC 2.3.1.181). Genes: lipB (JQU52_06040, A0A892ZIA5)
  octanoyl-[ACP] + L-lysyl-[protein] = N(6)-octanoyl-L-lysyl-[protein] + holo-[ACP] + H(+) [RHEA:17665]
Step 2 of 2: lipoyl synthase (EC 2.8.1.8). Genes: lipA (JQU52_06045, A0A892ZJ21)
  [[Fe-S] cluster scaffold protein carrying a second [4Fe-4S](2+) cluster] + N(6)-octanoyl-L-lysyl-[protein] + 2 oxidized [2Fe-2S]-[ferredoxin] + 2 S-adenosyl-L-methionine + 4 H(+) = [[Fe-S] cluster scaffold protein] + N(6)-[(R)-dihydrolipoyl]-L-lysyl-[protein] + 4 Fe(3+) + 2 hydrogen sulfide + 2 5'-deoxyadenosine + 2 L-methionine + 2 reduced [2Fe-2S]-[ferredoxin] [RHEA:16585]

Pathway: protein lipoylation via endogenous pathway (protein modification) in Paralysiella testudinis.
